MapMan bin: Protein biosynthesis > ribosome biogenesis > large ribosomal subunit (LSU) > LSU proteome > component RPL4
Species: Zostera marina
Database: MapMan bin assignment (PLAZA 5.0)
Identifier: 17.1.2.1.2
Parent bin: Protein biosynthesis > ribosome biogenesis > large ribosomal subunit (LSU) > LSU proteome

Genes assigned to this bin (2):
- Zosma03g32840
- Zosma06g10670
